L-methionine biosynthesis via salvage pathway in Hydrogenobacter thermophilus TK-6

Class: Amino-acid biosynthesis. Proteins placed by automatic annotation (unreviewed entries).

Sub-pathway: L-methionine from S-methyl-5-thio-alpha-D-ribose 1-phosphate
Step 1 of 6: S-methyl-5-thioribose-1-phosphate isomerase (EC 5.3.1.23). Genes: eif (HTH_0750, D3DHA8)
  5-(methylsulfanyl)-alpha-D-ribose 1-phosphate = 5-(methylsulfanyl)-D-ribulose 1-phosphate [RHEA:19989]
Step 2 of 6: methylthioribulose 1-phosphate dehydratase (EC 4.2.1.109). Genes: mtnB (HTH_1080, D3DI86)
  5-(methylsulfanyl)-D-ribulose 1-phosphate = 5-methylsulfanyl-2,3-dioxopentyl phosphate + H2O [RHEA:15549]
Step 3 of 6: acireductone synthase (EC 3.1.3.77). Genes: mtnC (HTH_1579, D3DJM5)
  5-methylsulfanyl-2,3-dioxopentyl phosphate + H2O = 1,2-dihydroxy-5-(methylsulfanyl)pent-1-en-3-one + phosphate [RHEA:21700]
Step 5 of 6: acireductone dioxygenase (Ni(2+)-requiring) (EC 1.13.11.53); acireductone dioxygenase (Fe(2+)-requiring) (EC 1.13.11.54). Genes: mtnD (HTH_1580, D3DJM6)
  1,2-dihydroxy-5-(methylsulfanyl)pent-1-en-3-one + O2 = 3-(methylsulfanyl)propanoate + CO + formate + 2 H(+) [RHEA:14161]
  1,2-dihydroxy-5-(methylsulfanyl)pent-1-en-3-one + O2 = 4-methylsulfanyl-2-oxobutanoate + formate + 2 H(+) [RHEA:24504]
